[NiFe] hydrogenase maturation in Cystobacter ferrugineus

Class: Protein modification. Proteins placed by automatic annotation (unreviewed entries).

Member. Genes: BON30_44145 (A0A1L9AWG3)
  C-terminal L-cysteinyl-[HypE protein] + carbamoyl phosphate + ATP + H2O = C-terminal S-carboxamide-L-cysteinyl-[HypE protein] + AMP + phosphate + diphosphate + H(+) [RHEA:55636]
